L-serine biosynthesis in Advenella kashmirensis W13003

Class: Amino-acid biosynthesis. Proteins placed by automatic annotation (unreviewed entries).

Sub-pathway: L-serine from 3-phospho-D-glycerate
Step 1 of 3: phosphoglycerate dehydrogenase (EC 1.1.1.95); 2-oxoglutarate reductase (EC 1.1.1.399). Genes: W822_06155 (V8QWA8)
  (2R)-3-phosphoglycerate + NAD(+) = 3-phosphooxypyruvate + NADH + H(+) [RHEA:12641]
  (R)-2-hydroxyglutarate + NAD(+) = 2-oxoglutarate + NADH + H(+) [RHEA:49612]
Step 2 of 3: phosphoserine transaminase (EC 2.6.1.52). Genes: serC (W822_13385, V8QP78)
  O-phospho-L-serine + 2-oxoglutarate = 3-phosphooxypyruvate + L-glutamate [RHEA:14329]
  4-(phosphooxy)-L-threonine + 2-oxoglutarate = (R)-3-hydroxy-2-oxo-4-phosphooxybutanoate + L-glutamate [RHEA:16573]
Step 3 of 3: phosphoserine phosphatase (EC 3.1.3.3). Genes: W822_12600 (V8QQM0)
  O-phospho-D-serine + H2O = D-serine + phosphate [RHEA:24873]
  O-phospho-L-serine + H2O = L-serine + phosphate [RHEA:21208]
